One subsystem of Gut microbiome atlas model msp_1842, a genome-scale metabolic model of unclassified Bacteroides (metagenomic species pangenome msp_1842): 14 reactions.
The model file names no subsystems; reactions are grouped by the subsystem or pathway that their identifiers have in BiGG, VMH, KEGG or MetaCyc, so a group may be only a fragment of its pathway.

reaction | equation | compartment | EC | gene rule | PMID
NAD+ phosphohydrolase | H2O + NAD -> AMP + Nicotinamide ribonucleotide | cytosol | 3.6.1.22, 3.6.1.9 | - | -
ATP:nicotinamide-nucleotide adenylyltransferase | ATP + Nicotinamide ribonucleotide <-> NAD + PPi | cytosol | 2.7.7.1, 2.7.7.18 | - | -
Nicotinamide-D-ribonucleotide amidohydrolase | H2O + Nicotinamide ribonucleotide -> NH3 + Nicotinate ribonucleotide | cytosol | 3.5.1.42 | - | -
Nicotinate D-ribonucleotide:pyrophosphate phosphoribosyltransferase | PPi + Nicotinate ribonucleotide <-> H+ + PRPP + Niacin | cytosol | 2.4.2.11 | - | -
Nicotinate-nucleotide:pyrophosphate phosphoribosyltransferase | CO2 + PPi + Nicotinate ribonucleotide <-> 2 H+ + PRPP + Quinolinate | cytosol | 2.4.2.19 | - | -
Nicotinate D-ribonucleoside:orthophosphate ribosyltransferase | Phosphate + Nicotinate D-ribonucleoside <-> Niacin + Ribose 1-phosphate | cytosol | 2.4.2.1 | - | -
N-Ribosylnicotinamide:orthophosphate ribosyltransferase | Phosphate + N-Ribosylnicotinamide <-> Nicotinamide + Ribose 1-phosphate | cytosol | 2.4.2.1 | - | -
ATP:nicotinamide-nucleotide adenylyltransferase | ATP + Nicotinate ribonucleotide <-> PPi + Deamido-NAD | cytosol | 2.7.7.1, 2.7.7.18 | - | -
Deamido-NAD+:L-glutamine amido-ligase (AMP-forming) | H2O + ATP + L-Glutamine + Deamido-NAD -> NAD + PPi + AMP + L-Glutamate | cytosol | 6.3.5.1 | - | -
Deamino-NAD+ nucleotidohydrolase | H2O + Deamido-NAD -> AMP + Nicotinate ribonucleotide | cytosol | 3.6.1.9, 3.6.1.22 | - | -
Nicotinate D-ribonucleotide phosphohydrolase | H2O + Nicotinate ribonucleotide -> Phosphate + H+ + Nicotinate D-ribonucleoside | cytosol | 3.1.3.5 | - | -
Nicotinamide ribonucleotide phosphohydrolase | H2O + Nicotinamide ribonucleotide -> Phosphate + H+ + N-Ribosylnicotinamide | cytosol | 3.1.3.5 | - | -
ATP:NAD+ 2'-phosphotransferase | ATP + NAD -> NADP + ADP | cytosol | 2.7.1.23 | - | -
quinolinate synthase | Glycerone-phosphate + Iminoaspartate -> 2 H2O + Phosphate + H+ + Quinolinate | cytosol | 2.5.1.72 | - | -

Subsystem: Nicotinate and nicotinamide metabolism